Organism: Hymenobacter roseosalivarius DSM 11622. Proteins placed by automatic annotation (unreviewed entries).

Sub-pathway: ADP-L-glycero-beta-D-manno-heptose from D-glycero-beta-D-manno-heptose 7-phosphate
Step 4 of 4: ADP-glyceromanno-heptose 6-epimerase (EC 5.1.3.20). Genes: hldD (SAMN00120144_1625, A0A1W1VX21)
  ADP-D-glycero-beta-D-manno-heptose = ADP-L-glycero-beta-D-manno-heptose [RHEA:17577]

Pathway: ADP-L-glycero-beta-D-manno-heptose biosynthesis (nucleotide-sugar biosynthesis) in Hymenobacter roseosalivarius DSM 11622.
